Pathway: Cell adhesion molecules - Callorhinchus milii (elephant shark)
KEGG pathway cmk04514
Organism: Callorhinchus milii (elephant shark) (Eukaryotes > Animals > other Vertebrates > Cartilaginous fishes)
Derived from the reference map by orthology, which does not show that the pathway is active here.
Class: Environmental Information Processing > Signaling molecules and interaction

Cell adhesion molecules (CAMs) are (glyco)proteins expressed on the cell surface and play a critical role in a wide array of biologic processes that include hemostasis, the immune response, inflammation, embryogenesis, and development of neuronal tissue. There are four main groups: the integrin family, the immunoglobulin superfamily, selectins, and cadherins. Membrane proteins that mediate immune cell–cell interactions fall into different categories, namely those involved in antigen recognition, costimulation and cellular adhesion. Furthermore cell-cell adhesions are important for brain morphology and highly coordinated brain functions such as memory and learning. During early development of the nervous system, neurons elongate their axons towards their targets and establish and maintain synapses through formation of cell-cell adhesions. Cell-cell adhesions also underpin axon-axon contacts and link neurons with supporting schwann cells and oligodendrocytes.

## Interactions and regulation (reference wiring, genes placed by orthology)
- cldn2 group (cldn2, cldn23l, cldn18, cldn19, cldn5a, cldn11a, cldn12, 103176907 [CLDN], 103176908 [CLDN], 103177521 [CLDN], 103177657 [CLDN], 103179547 [CLDN], 103180504 [CLDN], 103180502 [CLDN], 103180500 [CLDN], 103181435 [CLDN], 103186446 [CLDN], 103188737 [CLDN], 103191449 [CLDN], 103191450 [CLDN]) binds cldn2 group.
- oclnb/si:ch73-61d6.3 binds oclnb/si:ch73-61d6.3.
- 103177716 [F11R] binds 103177716 [F11R] and 103176852 [ITGB2].
- 103177577 [NECTIN3]/103178655 [NECTIN3] binds 103191041 [NECTIN1]/103190758 [NECTIN1].
- vsir activates igsf11.
- 103189724 [MHC1] activates cd8a.
- 103177716 [F11R] binds jam2a and jam3b.
- jam3b binds jam2a and jam3b.
- jam2a binds jam2a and jam3b.
- esama binds esama.
- 103188041 [CDH5] binds 103188041 [CDH5].
- jam3b binds 103176852 [ITGB2].
- 103179705 [CDH2] activates 103179705 [CDH2].
- 103180312 [NCAM]/103189793 [NCAM] binds 103180312 [NCAM]/103189793 [NCAM].
- 103180321 [CADM1] binds 103180321 [CADM1].
- 103182438 [NFASC] binds the complex of cntnap1 + cntn1b.
- cntn2 binds the complex of 103187001 [CNTNAP2] + cntn2.
- 103191041 [NECTIN1]/103190758 [NECTIN1] activates 103191041 [NECTIN1]/103190758 [NECTIN1].
- 103175998 [CDH1] activates 103175998 [CDH1].
- 103177701 [PDL1] activates 103182617 [PDCD1].
- 103191363 [TNFRSF5]/103191371 [TNFRSF5]/103191377 [TNFRSF5] binds cd40lg.
- 103177577 [NECTIN3]/103178655 [NECTIN3] activates 103184826 [TIGIT].
- cd99/103178359 [CD99] binds cd99/103178359 [CD99].
- The complex of itga9 + 103188814 [ITGB1] activates 103182004 [VCAM1]/103188856 [VCAM1].
- 103182004 [VCAM1]/103188856 [VCAM1] binds the complex of itgb7 + itga4.
- jam2a binds the complex of 103188814 [ITGB1] + itga4.
- The complex of 103188814 [ITGB1] + itga4 activates 103182004 [VCAM1]/103188856 [VCAM1].
- lrrc4ca activates ntng1a.
- lrrc4.2 activates ntng2a.
- 103175831 [LRRC4B]/103171770 [LRRC4B] activates ptprfa.
- 103175998 [CDH1] binds 103175998 [CDH1].
- 103179705 [CDH2] binds 103179705 [CDH2].
- cd40lg activates 103191363 [TNFRSF5]/103191371 [TNFRSF5]/103191377 [TNFRSF5].
- jam3b binds 103176852 [ITGB2].
- nrxn1a activates nlgn3a/103175759 [NLGN]/121849906 [NLGN].
- 103183552 [PTPRS] binds 103184521 [SLITRK1]/103181117 [SLITRK5]/103184519 [SLITRK6].
- 103185469 [PTPRD] binds slitrk3a.
- cntn1b activates nrcama.
- 103180312 [NCAM]/103189793 [NCAM] activates 103180312 [NCAM]/103189793 [NCAM].
- 103181055 [PTPRM] binds 103181055 [PTPRM].
- 103182438 [NFASC] binds the complex of cntnap1 + cntn1b.
- cntn2 binds cntn2.
- cntn2 binds the complex of 103187001 [CNTNAP2] + cntn2.
- 103190848 [CDH4] activates 103190848 [CDH4].
- cdh15 binds cdh15.

## Genes
- 103180163: T-cell surface antigen CD2 isoform X1 [K06449]
- vsir (103181350): V-type immunoglobulin domain-containing suppressor of T-cell activation [K23268]
- igsf11 (103184833): immunoglobulin superfamily member 11 [K06791]
- 103177701: programmed cell death 1 ligand 1 [K06745]
- 103180140: T-cell-specific surface glycoprotein CD28 homolog [K06470]
- 103176829: cytotoxic T-lymphocyte protein 4 [K06538]
- 103189724: major histocompatibility complex class I-related gene protein [K06751]
- cd8a (103181487): T-cell surface glycoprotein CD8 alpha chain isoform X1 [K06458]
- 103189083: CD276 antigen [K06746]
- 103185647: CD276 antigen-like [K06746]
- 103191209: CD276 antigen [K06746]
- 103180169: butyrophilin-like protein 2 [K06746]
- 103182617: uncharacterized protein LOC103182617 [K06744]
- 103191363: tumor necrosis factor receptor superfamily member 5 [K03160]
- 103191371: tumor necrosis factor receptor superfamily member 5 [K03160]
- 103191377: tumor necrosis factor receptor superfamily member 5 [K03160]
- cd40lg (103178144): tumor necrosis factor ligand superfamily member 10 [K03161]
- 103180129: CD166 antigen [K06547]
- 103184826: uncharacterized protein LOC103184826 [K16350]
- 103176852: integrin beta-2 [K06464]
- ptprc (103174770): receptor-type tyrosine-protein phosphatase C [K06478; EC 3.1.3.48]
- 103177577: nectin-3 isoform X3 [K06592]
- 103178655: nectin-3 [K06592]
- cldn2 (103179243): claudin-2 [K06087]
- 103176907: claudin-10 isoform X1 [K06087]
- 103176908: claudin-10 [K06087]
- 103177521: putative claudin-24 isoform X1 [K06087]
- 103177657: claudin-23-like [K06087]
- 103179547: claudin-6-like [K06087]
- cldn23l (103179619): claudin-23 [K06087]
- 103180504: claudin-4-like [K06087]
- 103180502: claudin-4-like [K06087]
- 103180500: claudin-4-like [K06087]
- cldn18 (103174645): claudin-18 [K06087]
- cldn19 (103181353): claudin-19 [K06087]
- 103181435: claudin-16-like [K06087]
- 103186446: claudin-20 [K06087]
- cldn5a (103188588): claudin 5a [K06087]
- 103188737: claudin-14 [K06087]
- cldn11a (103189322): claudin-11a [K06087]
- 103191449: claudin-1 [K06087]
- 103191450: claudin-16-like [K06087]
- cldn12 (121850970): claudin-12 [K06087]
- si:ch73-61d6.3 (103182021): uncharacterized protein si:ch73-61d6.3 [K06088]
- oclnb (103182692): uncharacterized protein oclnb [K06088]
- 103177716: junctional adhesion molecule A [K06089]
- jam2a (103188603): junctional adhesion molecule 2A isoform X1 [K06735]
- jam3b (103180302): junctional adhesion molecule 3B [K06785]
- esama (103180275): endothelial cell adhesion molecule a [K06787]
- 103188041: cadherin-5 [K06533]
- cd99 (103190790): CD99 molecule [K06520]
- 103178359: CD99 antigen-like protein 2 isoform X1 [K06520]
- 103179971: P-selectin-like [K06496]
- 103180066: E-selectin-like [K06496]
- itga4 (103176505): integrin alpha-4 [K06483]
- 103188814: integrin beta-1 isoform X1 [K05719]
- itga9 (103185506): integrin alpha-9 [K06585]
- 103182004: Schwann cell myelin protein [K06527]
- 103188856: vascular cell adhesion protein 1 [K06527]
- itgb7 (103171689): integrin beta-7 [K06590]
- 103172945: L-selectin-like isoform X1 [K06495]
- glg1a (103185919): Golgi apparatus protein 1 [K06816]
- 103191041: nectin-1 isoform X1 [K06081]
- 103190758: nectin-1-like [K06081]
- 103179705: cadherin-2 isoform X2 [K06736]
- 103180312: neural cell adhesion molecule 1 isoform X6 [K06491]
- 103189793: LOW QUALITY PROTEIN: neural cell adhesion molecule 2 [K06491]
- 103180321: cell adhesion molecule 1 [K06781]
- ntng1a (103174754): netrin-G1 isoform X1 [K07522]
- lrrc4ca (103174963): leucine rich repeat containing 4C, genome duplicate a [K07523]
- ntng2a (103184627): netrin-G2 isoform X1 [K16359]
- lrrc4.2 (103188947): leucine-rich repeat-containing protein 4 [K16351]
- ptprfa (103174611): protein tyrosine phosphatase receptor type Fa isoform X1 [K05695; EC 3.1.3.48]
- 103175831: chondroadherin [K16360]
- 103171770: leucine-rich repeat-containing protein 4B-like [K16360]
- 103187478: syndecan-4 [K06257]
- sdc2 (103175123): syndecan-2 precursor [K16336]
- 103179506: syndecan-3 [K16337]
- sdc4 (103171879): syndecan-4 [K16338]
- itgav (103176518): integrin alpha-V [K06487]
- 103183810: integrin alpha-8 isoform X1 [K06487]
- itgb8 (103185062): integrin beta-8 isoform X1 [K06591]
- itga8 (103187062): integrin alpha-8 [K06584]
- nrxn1a (103180846): neurexin 1a isoform X1 [K07377]
- 103175759: neuroligin-1 [K07378]
- nlgn3a (103189363): neuroligin-3a isoform X1 [K07378]
- 121849906: neuroligin-1-like [K07378]
- 103183552: receptor-type tyrosine-protein phosphatase delta isoform X2 [K06778; EC 3.1.3.48]
- 103184521: SLIT and NTRK-like protein 1 [K25832]
- 103181117: SLIT and NTRK-like protein 5 [K25836]
- 103184519: LOW QUALITY PROTEIN: SLIT and NTRK-like protein 6 [K25837]
- 103185469: receptor-type tyrosine-protein phosphatase delta isoform X1 [K06777; EC 3.1.3.48]
- slitrk3a (103175545): SLIT and NTRK-like protein 3 [K25834]
- nrcama (103179377): neuronal cell adhesion molecule a isoform X1 [K06756]
- cntn1b (103179379): contactin 1b isoform X1 [K06759]
- 103181055: LOW QUALITY PROTEIN: receptor-type tyrosine-protein phosphatase mu [K05693; EC 3.1.3.48]
- cntn2 (103182537): contactin-2 [K06760]
- 103182438: neurofascin isoform X2 [K06757]
- cntnap1 (103183798): LOW QUALITY PROTEIN: contactin-associated protein 1 [K07379]
- 103187001: contactin-associated protein-like 2 isoform X1 [K07380]
- 103175998: B-cadherin [K05689]
- 103176450: integrin alpha-6 isoform X1 [K06485]
- 103176576: LOW QUALITY PROTEIN: integrin alpha-6 [K06485]
- 103176577: LOW QUALITY PROTEIN: integrin alpha-6-like [K06485]
- 103190848: cadherin-4 isoform X1 [K06797]
- cdh15 (103188086): cadherin-15 [K06809]
- neo1a (103188702): neogenin 1a isoform X1 [K06766]

## Related pathways
- Adherens junction; Tight junction
